MapMan bin: Amino acid metabolism > biosynthesis > aspartate family > aspartate-derived amino acids > isoleucine > methionine gamma-lyase
Species: Populus trichocarpa
Database: MapMan bin assignment (PLAZA 5.0)
Identifier: 4.1.2.2.8.2
Parent bin: Amino acid metabolism > biosynthesis > aspartate family > aspartate-derived amino acids > isoleucine

Genes assigned to this bin (2):
- LOC7477821 (methionine gamma-lyase)
- Potri.003G187032
